(R)-pantothenate biosynthesis in Pseudomonas linyingensis

Class: Cofactor biosynthesis. Proteins placed by automatic annotation (unreviewed entries).

Sub-pathway: (R)-pantoate from 3-methyl-2-oxobutanoate
Step 1 of 2: 3-methyl-2-oxobutanoate hydroxymethyltransferase (EC 2.1.2.11). Genes: panB (SAMN05216201_10431, A0A1H6VDJ2), panB (SAMN05216201_105190, A0A1H6X1K4)
  (6R)-5,10-methylene-5,6,7,8-tetrahydrofolate + 3-methyl-2-oxobutanoate + H2O = 2-dehydropantoate + (6S)-5,6,7,8-tetrahydrofolate [RHEA:11824]
Step 2 of 2: 2-dehydropantoate 2-reductase (EC 1.1.1.169). Genes: SAMN05216201_101374 (A0A1H6SMU3), SAMN05216201_103237 (A0A1H6V4N1), SAMN05216201_12216 (A0A1H7CFP9)
  (R)-pantoate + NADP(+) = 2-dehydropantoate + NADPH + H(+) [RHEA:16233]

Sub-pathway: beta-alanine from L-aspartate
Step 1 of 1: aspartate 1-decarboxylase (EC 4.1.1.11). Genes: panD (SAMN05216201_10433, A0A1H6VIK7)
  L-aspartate + H(+) = beta-alanine + CO2 [RHEA:19497]

Sub-pathway: (R)-pantothenate from (R)-pantoate and beta-alanine
Step 1 of 1: pantoate--beta-alanine ligase (AMP-forming) (EC 6.3.2.1). Genes: panC (SAMN05216201_10432, A0A1H6VPT2)
  (R)-pantoate + beta-alanine + ATP = (R)-pantothenate + AMP + diphosphate + H(+) [RHEA:10912]
